L-proline biosynthesis in Glaesserella parasuis SH0165

Class: Amino-acid biosynthesis. Proteins placed by automatic annotation (unreviewed entries).

Sub-pathway: L-glutamate 5-semialdehyde from L-glutamate
Step 1 of 2: glutamate 5-kinase (EC 2.7.2.11). Genes: proB (HAPS_0683, B8F4S9)
  L-glutamate + ATP = L-glutamyl 5-phosphate + ADP [RHEA:14877]

Sub-pathway: L-proline from L-glutamate 5-semialdehyde
Step 1 of 1: pyrroline-5-carboxylate reductase (EC 1.5.1.2). Genes: proC (HAPS_0803, B8F537)
  L-proline + NADP(+) = (S)-1-pyrroline-5-carboxylate + NADPH + 2 H(+) [RHEA:14109]
  L-proline + NAD(+) = (S)-1-pyrroline-5-carboxylate + NADH + 2 H(+) [RHEA:14105]
